A KEGG organism pathway
Organism: Leucobacter tenebrionis (Prokaryotes > Bacteria > Actinomycetota > Leucobacter)
Projected from a reference pathway through KEGG orthologs, so not all of it need apply to this organism.

Reactions
- Adipate semialdehyde => Adipate. Adipate semialdehyde + NADP+ + H2O <=> Adipate + NADPH + H+ (R05099, EC 1.2.1.4). Catalysed by NADP-dependent aldehyde dehydrogenase: KVY00_04460.
- 5-Carboxy-2-pentenoyl-CoA => (3S)-3-Hydroxyadipyl-CoA. 5-Carboxy-2-pentenoyl-CoA + H2O <=> (3S)-3-Hydroxyadipyl-CoA (R06942, EC 4.2.1.17). Catalysed by enoyl-CoA hydratase: KVY00_03525.
- N-(6-Aminohexanoyl)-6-aminohexanoate => 6-Aminohexanoate. N-(6-Aminohexanoyl)-6-aminohexanoate + H2O <=> 2 6-Aminohexanoate (R00059, EC 3.5.1.46). Catalysed by 6-aminohexanoate-oligomer exohydrolase: nylB (KVY00_04045).
- [N-(6-Aminohexanoyl)]n <=> N-(6-Aminohexanoyl)-6-aminohexanoate (R10979, EC 3.5.1.46). Catalysed by 6-aminohexanoate-oligomer exohydrolase: nylB.

Name of this pathway: Caprolactam degradation - Leucobacter tenebrionis
KEGG pathway ltn00930
Class: Metabolism > Xenobiotics biodegradation and metabolism
